Glycerophospholipid metabolism in Phenylobacterium soli

Class: Membrane lipid metabolism. Proteins placed by automatic annotation (unreviewed entries).

Member: glycerol-3-phosphate dehydrogenase [NAD(P)(+)] (EC 1.1.1.94); glycerol-3-phosphate dehydrogenase (NAD(+)) (EC 1.1.1.8). Genes: gpsA (DJ017_02395, A0A328AH73)
  sn-glycerol 3-phosphate + NAD(+) = dihydroxyacetone phosphate + NADH + H(+) [RHEA:11092]
  sn-glycerol 3-phosphate + NADP(+) = dihydroxyacetone phosphate + NADPH + H(+) [RHEA:11096]
